MapMan bin: RNA biosynthesis > transcriptional regulation > NF-Y transcription factor complex > component NF-YA
Species: Chenopodium quinoa
Database: MapMan bin assignment (PLAZA 5.0)
Identifier: 15.5.49.1
Parent bin: RNA biosynthesis > transcriptional regulation > NF-Y transcription factor complex

Genes assigned to this bin (11):
AUR62019306 AUR62023070 AUR62024413 AUR62034165 AUR62034487 LOC110683013 LOC110684358 LOC110688113 LOC110705677 LOC110715758 LOC110736224
